Citric acid cycle in Sarcina ventriculi ERR1022374
Subsystem of AGORA2 Sarcina ventriculi ERR1022374, a genome-scale metabolic model of Sarcina ventriculi ERR1022374, version 2.01. It holds 8 reactions and 7 genes.

reaction | equation | compartment | EC | gene rule | PMID
CITL: Citrate Lyase | Citrate => Acetate + Oxaloacetate | cytosol | 4.1.3.6 | ERR1022374.contigs.RAST.CDS.1037 or ERR1022374.contigs.RAST.CDS.1038 or ERR1022374.contigs.RAST.CDS.1036 | -
PPCK: phosphoenolpyruvate carboxykinase | ATP + Oxaloacetate => ADP + CO2 + Phosphoenolpyruvate | cytosol | 4.1.1.49 | ERR1022374.contigs.RAST.CDS.1918 | -
FRD2: fumarate reductase | Fumarate + Menaquinol 8 => Menaquinone 8 + Succinate | cytosol | 1.3.99.1 | unknown genes and ERR1022374.contigs.RAST.CDS.1363 and unknown genes | -
SUCD1: succinate dehydrogenase | FAD + Succinate <=> FADH2 + Fumarate | cytosol | 1.3.5.2 | ERR1022374.contigs.RAST.CDS.1363 | -
FRD3: fumarate reductase | 2-Demethylmenaquinol 8 + Fumarate => 2-Demethylmenaquinone 8 + Succinate | cytosol | 1.3.99.1 | unknown genes and ERR1022374.contigs.RAST.CDS.1363 and unknown genes | -
SUCDi: succinate dehydrogenase (irreversible) | Ubiquinone-8 + Succinate => Fumarate + Ubiquinol-8 | cytosol | 1.3.5.2 | unknown genes and ERR1022374.contigs.RAST.CDS.1363 and unknown gene | -
FRD7: fumarate reductase | Fumarate + Ubiquinol-8 => Ubiquinone-8 + Succinate | cytosol | 1.3.99.1 | - | -
FUM: Fumarase | Fumarate + H2O <=> L-malate | cytosol | 4.2.1.2 | ERR1022374.contigs.RAST.CDS.2252 or ERR1022374.contigs.RAST.CDS.2251 | -